Organism: Magnolia biondii
Source: MapMan bin assignment (PLAZA 5.0)

Genes assigned to this bin (5):
MBI16_g47878_MAGBIO MBI16_g18980_MAGBIO MBI16_g18975_MAGBIO MBI16_g18977_MAGBIO MBI16_g47812_MAGBIO

MapMan bin: Lipid metabolism > lipid degradation > fatty acid degradation > alpha-oxidation > alpha dioxygenase
Identifier: 5.7.3.4.1
Parent bin: Lipid metabolism > lipid degradation > fatty acid degradation > alpha-oxidation
